NAD(+) biosynthesis in Companilactobacillus alimentarius DSM 20249

Class: Cofactor biosynthesis. Proteins placed by automatic annotation (unreviewed entries).

Sub-pathway: nicotinate D-ribonucleotide from nicotinate
Step 1 of 1: nicotinate phosphoribosyltransferase (EC 6.3.4.21). Genes: LA20249_05965 (A0A2K9HGT4)
  5-phospho-alpha-D-ribose 1-diphosphate + nicotinate + ATP + H2O = nicotinate beta-D-ribonucleotide + ADP + phosphate + diphosphate [RHEA:36163]

Sub-pathway: deamido-NAD(+) from nicotinate D-ribonucleotide
Step 1 of 1: nicotinate-nucleotide adenylyltransferase (EC 2.7.7.18). Genes: nadD (LA20249_04315, A0A2K9HKN4)
  nicotinate beta-D-ribonucleotide + ATP + H(+) = deamido-NAD(+) + diphosphate [RHEA:22860]

Sub-pathway: NAD(+) from deamido-NAD(+) (ammonia route)
Step 1 of 1: NAD(+) synthase (EC 6.3.1.5). Genes: nadE (LA20249_05960, A0A2K9HGT5)
  deamido-NAD(+) + NH4(+) + ATP = AMP + diphosphate + NAD(+) + H(+) [RHEA:21188]
